Organism: Tricholaema leucomelas. Proteins placed by automatic annotation (unreviewed entries).

Sub-pathway: dimethylallyl diphosphate from isopentenyl diphosphate
Step 1 of 1: isopentenyl-diphosphate Delta-isomerase (EC 5.3.3.2). Genes: Idi1 (TRILEU_R06669, A0A852J7P6)
  isopentenyl diphosphate = dimethylallyl diphosphate [RHEA:23284]

Pathway: dimethylallyl diphosphate biosynthesis (isoprenoid biosynthesis) in Tricholaema leucomelas.
